Tricarboxylic acid cycle in Glutamicibacter creatinolyticus

Class: Carbohydrate metabolism. Proteins placed by automatic annotation (unreviewed entries).

Sub-pathway: succinyl-CoA from 2-oxoglutarate (dehydrogenase route)
Step 1 of 1: dihydrolipoyllysine-residue succinyltransferase (EC 2.3.1.61); oxoglutarate dehydrogenase (succinyl-transferring) (EC 1.2.4.2). Genes: sucA (GcLGCM259_1015, A0A5B7WSE1)
  N(6)-[(R)-dihydrolipoyl]-L-lysyl-[protein] + succinyl-CoA = N(6)-[(R)-S(8)-succinyldihydrolipoyl]-L-lysyl-[protein] + CoA [RHEA:15213]
  N(6)-[(R)-lipoyl]-L-lysyl-[protein] + 2-oxoglutarate + H(+) = N(6)-[(R)-S(8)-succinyldihydrolipoyl]-L-lysyl-[protein] + CO2 [RHEA:12188]

Sub-pathway: succinate from succinyl-CoA (ligase route)
Step 1 of 1: succinate--CoA ligase (ADP-forming) (EC 6.2.1.5); succinate--CoA ligase (GDP-forming) (EC 6.2.1.4). Genes: sucC (GcLGCM259_0474, A0A5B7WQT6), sucD (GcLGCM259_0475, A0A5B7WST1)
  succinate + ATP + CoA = succinyl-CoA + ADP + phosphate [RHEA:17661]
  GTP + succinate + CoA = succinyl-CoA + GDP + phosphate [RHEA:22120]

Sub-pathway: fumarate from succinate (eukaryal route)
Step 1 of 1: succinate dehydrogenase (EC 1.3.5.1). Genes: sdhA (GcLGCM259_0562, A0A5B7WQZ0)
  a quinone + succinate = fumarate + a quinol [RHEA:40523]

Sub-pathway: (S)-malate from fumarate
Step 1 of 1: fumarate hydratase (EC 4.2.1.2). Genes: aspA_1 (GcLGCM259_0605, A0A5B7WR24)
  (S)-malate = fumarate + H2O [RHEA:12460]

Sub-pathway: oxaloacetate from (S)-malate (quinone route)
Step 1 of 1: malate dehydrogenase (quinone) (EC 1.1.5.4). Genes: mqo (GcLGCM259_1130, A0A5B7WUG1)
  (S)-malate + a quinone = a quinol + oxaloacetate [RHEA:46012]

Sub-pathway: isocitrate from oxaloacetate
Step 1 of 2: citrate synthase (unknown stereospecificity) (EC 2.3.3.16); citrate (Si)-synthase (EC 2.3.3.1). Genes: GcLGCM259_0954 (A0A5B7WRE2), GcLGCM259_1948 (A0A5B7WX53)
  oxaloacetate + acetyl-CoA + H2O = citrate + CoA + H(+) [RHEA:16845]
Step 2 of 2: aconitate hydratase (EC 4.2.1.3). Genes: acnA (GcLGCM259_1774, A0A5B7WWM2)
  citrate = D-threo-isocitrate [RHEA:10336]
